Pyruvate fermentation in Actinobacillus porcitonsillarum

Class: Fermentation. Proteins placed by automatic annotation (unreviewed entries).

Sub-pathway: formate from pyruvate
Step 1 of 1: formate C-acetyltransferase (EC 2.3.1.54). Genes: pflB (DDU33_05790, A0A2U8FJ74)
  formate + acetyl-CoA = pyruvate + CoA [RHEA:11844]
